MapMan bin: Polyamine metabolism > spermidine biosynthesis > S-adenosyl methionine decarboxylase
Species: Malus domestica
Database: MapMan bin assignment (PLAZA 5.0)
Identifier: 8.2.1
Parent bin: Polyamine metabolism > spermidine biosynthesis

Genes assigned to this bin (6):
- MD13G1178800
- MD09G1079800
- MD13G1052600
- MD16G1057400
- MD16G1180000
- MD17G1070300
